Enzyme classification > EC_1 oxidoreductases > EC_1.6 oxidoreductase acting on NADH or NADPH
Chenopodium quinoa, MapMan bin assignment (MapMan store resource 546)

Identifier: 50.1.6
Parent bin: Enzyme classification > EC_1 oxidoreductases

Genes assigned to this bin (3):
- aur62011088-ra
- aur62033478-ra
- aur62011089-ra
